A KEGG organism pathway
Organism: Thioflavicoccus mobilis (Prokaryotes > Bacteria > other Gammaproteobacteria > Thioflavicoccus)
Derived from the reference map by orthology, which does not show that the pathway is active here.

Reactions:
* L-Methionine => S-Adenosyl-L-methionine. Orthophosphate + Diphosphate + S-Adenosyl-L-methionine <=> ATP + L-Methionine + H2O (R00177, EC 2.5.1.6). Catalysed by S-adenosylmethionine synthetase: Thimo_2178.
* 3-Dehydroshikimate => 3,5-Dehydroshikimate. 3-Dehydroshikimate + NADP+ <=> 3,5-Dehydroshikimate + NADPH + H+ (R12885, EC 1.1.1.25). Catalysed by shikimate dehydrogenase: Thimo_0134.

The pathway described above: Biosynthesis of various plant secondary metabolites - Thioflavicoccus mobilis
KEGG pathway tmb00999
Class: Metabolism > Biosynthesis of other secondary metabolites
